One subsystem of EMBL GEMs Weissella oryzae SG25, a genome-scale metabolic model of Weissella oryzae SG25: 6 reactions and 2 genes.
The model file names no subsystems; reactions are grouped by the subsystem or pathway that their identifiers have in BiGG, VMH, KEGG or MetaCyc, so a group may be only a fragment of its pathway.

1. Chorismate mutase, EC 5.4.99.5
   Chorismate => Prephenate  (cytosol)

2. Prephenate dehydrogenase, EC 1.3.1.12
   NAD+ + Prephenate => 3-(4-Hydroxyphenyl)pyruvate + CO2 + NADH  (cytosol)

3. Tyrosine transaminase, EC 2.6.1.1, 2.6.1.5, 2.6.1.57
   2-Oxoglutarate + L-Tyrosine <=> 3-(4-Hydroxyphenyl)pyruvate + L-Glutamate  (cytosol)
   Genes: WP_027699483.1

4. Phenylalanine transaminase, EC 2.6.1.9
   2-Oxoglutarate + L-Phenylalanine <=> L-Glutamate + Phenylpyruvate  (cytosol)
   Genes: WP_027699162.1 or WP_027699483.1

5. Indolepyruvate ferredoxin oxidoreductase (phenylpyvurate)
   CoA + Phenylpyruvate + Ferredoxin (oxidized form 4:2) <=> CO2 + H+ + Phenylacetyl-CoA + Ferredoxin (reduced form 4:2)  (cytosol)

6. Indole 3 pyruvate decarboxylase, EC 4.1.1.74
   H+ + Indolepyruvate <=> CO2 + Indole 3 acetaldehyde  (cytosol)

Subsystem: Tyrosine, Tryptophan, and Phenylalanine Metabolism